A KEGG organism pathway
Organism: Psychrobacter cryohalolentis (Prokaryotes > Bacteria > other Gammaproteobacteria > Psychrobacter)
The steps and any description are KEGG's general ones. This genome's genes are matched to them by orthology.

Reaction sequence 1:
(1) D-Glucose 1-phosphate => dTDP-glucose. dTTP + D-Glucose 1-phosphate <=> Diphosphate + dTDP-glucose (R02328, EC 2.7.7.24). Catalysed by glucose-1-phosphate thymidylyltransferase: Pcryo_0625.
(2) dTDP-glucose => dTDP-4-oxo-6-deoxy-D-glucose. dTDP-glucose <=> dTDP-4-oxo-6-deoxy-D-glucose + H2O (R06513, EC 4.2.1.46). Catalysed by dTDP-glucose 4,6-dehydratase: Pcryo_0624.
(3) dTDP-4-oxo-6-deoxy-D-glucose <=> dTDP-4-dehydro-beta-L-rhamnose (R06514, EC 5.1.3.13). Catalysed by dTDP-4-dehydrorhamnose 3,5-epimerase: Pcryo_0626.
(4) dTDP-4-dehydro-beta-L-rhamnose => dTDP-L-rhamnose. dTDP-L-rhamnose + NADP+ <=> dTDP-4-dehydro-beta-L-rhamnose + NADPH + H+ (R02777, EC 1.1.1.133). Catalysed by dTDP-4-dehydrorhamnose reductase: Pcryo_0627.

Further reactions:
- D-Glucose 1-phosphate <=> D-Glucose 6-phosphate (R08639, EC 5.4.2.2). Catalysed by phosphomannomutase / phosphoglucomutase: Pcryo_0569.
- 1D-myo-Inositol 3-phosphate => myo-Inositol. 1D-myo-Inositol 3-phosphate + H2O <=> myo-Inositol + Orthophosphate (R01187, EC 3.1.3.25). Catalysed by myo-inositol-1(or 4)-monophosphatase: Pcryo_0246.

This pathway is Streptomycin biosynthesis - Psychrobacter cryohalolentis.
KEGG pathway pcr00521
Class: Metabolism > Biosynthesis of other secondary metabolites

Modules complete in this genome:
- dTDP-L-Rha biosynthesis, Glc-1P => dTDP-L-Rha (M00793)
